Organism: Dioscorea dumetorum
Source: MapMan bin assignment (PLAZA 5.0)

Genes assigned to this bin (2):
- DDU171G0059
- DDU602G0041

MapMan bin: Photosynthesis > calvin cycle > sedoheptulose-1,7-bisphosphatase
Identifier: 1.2.8
Parent bin: Photosynthesis > calvin cycle
